Glutathione metabolism in Moorella mulderi DSM 14980

Class: Sulfur metabolism. Proteins placed by automatic annotation (unreviewed entries).

Member: glutathione gamma-glutamate hydrolase (EC 3.4.19.13); gamma-glutamyltransferase (EC 2.3.2.2). Genes: ywrD (MOMUL_09160, A0A151B0H2)
  glutathione + H2O = L-cysteinylglycine + L-glutamate [RHEA:28807]
  an S-substituted glutathione + H2O = an S-substituted L-cysteinylglycine + L-glutamate [RHEA:59468]
  an N-terminal (5-L-glutamyl)-[peptide] + an alpha-amino acid = 5-L-glutamyl amino acid + an N-terminal L-alpha-aminoacyl-[peptide] [RHEA:23904]
